Pectin degradation in Albidovulum inexpectatum

Class: Glycan metabolism. Proteins placed by automatic annotation (unreviewed entries).

Sub-pathway: 2-dehydro-3-deoxy-D-gluconate from pectin
Step 4 of 5: 5-dehydro-4-deoxy-D-glucuronate isomerase (EC 5.3.1.17). Genes: kduI (LV82_01559, A0A2S5JH30)
  5-dehydro-4-deoxy-D-glucuronate = 3-deoxy-D-glycero-2,5-hexodiulosonate [RHEA:23896]
